# Salivary secretion - Ictidomys tridecemlineatus (thirteen-lined ground squirrel)
KEGG pathway iti04970
Organism: Ictidomys tridecemlineatus (thirteen-lined ground squirrel) (Eukaryotes > Animals > Mammals > Rodents)
The steps and any description are KEGG's general ones. This genome's genes are matched to them by orthology.
Class: Organismal Systems > Digestive system

Saliva has manifold functions in maintaining the integrity of the oral tissues, in protecting teeth from caries, in the tasting and ingestion of food, in speech and in the tolerance of tenures, for example. Salivary secretion occurs in response to stimulation by neurotransmitters released from autonomic nerve endings. There are two secretory pathways: protein exocytosis and fluid secretion. Sympathetic stimulation leads to the activation of adenylate cyclase and accumulation of intracellular cAMP. The elevation of cAMP causes the secretion of proteins such as amylase and mucin. In contrast, parasympathetic stimulation activates phospholipase C and causes the elevation of intracellular Ca2+, which leads to fluid secretion; that is, water and ion transport. Ca2+ also induces amylase secretion, but the amount is smaller than that induced by cAMP.

Interactions and regulation (reference wiring, genes placed by orthology):
* Key: -> activation, -| inhibition, => induced expression, =| repressed expression, --- binding, -+- dissociation, ..> indirect effect, -/- lost interaction, ... state change.
* L-Noradrenaline -> Adrb1/Adrb2/Adrb3; Adra1a/Adra1b/Adra1d
* Adrb1/Adrb2/Adrb3 -> 101967288 [GNAS]/101971027 [GNAS]
* 101967288 [GNAS]/101971027 [GNAS] -> Adcy1 group (Adcy1, Adcy2, Adcy3, Adcy4, Adcy5, Adcy6, Adcy7, Adcy8, Adcy9)
* Adcy1 group -> 3',5'-Cyclic AMP
* 3',5'-Cyclic AMP -> Prkaca/Prkacb
* Prkaca/Prkacb ..> Vamp2
* Adra1a/Adra1b/Adra1d -> 101971998 [GNAQ]
* 101971998 [GNAQ] -> Plcb1 group (Plcb1, Plcb2, Plcb3, Plcb4)
* Plcb1 group -> Diacylglycerol; D-myo-Inositol 1,4,5-trisphosphate
* Diacylglycerol -> Prkca/Prkcb/Prkcg
* D-myo-Inositol 1,4,5-trisphosphate -> Itpr1/Itpr2/Itpr3
* Acetylcholine -> Chrm5/Chrm3
* Chrm5/Chrm3 -> 101971998 [GNAQ]
* Calcium cation -> Calm1 group (Calm1, Calml6, Calm2, Calml4, Calml5, Calm3, 101975217 [CALM], 101976513 [CALM])
* Calcium cation ..> Kcnn4; Kcnma1; Best2; Aqp5
* Calm1 group -> Nos1
* Nos1 -> Nitric oxide
* Nitric oxide -> Gucy1a2 group (Gucy1a2, Gucy1a1, Gucy1b1, 101964576 [GUCY1B])
* Gucy1a2 group -> 3',5'-Cyclic GMP
* 3',5'-Cyclic GMP -> Prkg1/Prkg2
* Prkg1/Prkg2 -> Cd38/Bst1
* Cd38/Bst1 -> Cyclic ADP-ribose
* Cyclic ADP-ribose -> Ryr3
* Aqp5 ... Aqp5

Genes:
* 101973687: pancreatic alpha-amylase-like [K01176; EC 3.2.1.1]
* 101974615: pancreatic alpha-amylase [K01176; EC 3.2.1.1]
* Cd38 (101977237): ADP-ribosyl cyclase/cyclic ADP-ribose hydrolase 1 [K01242; EC 3.2.2.6, 2.4.99.20]
* Fxyd2 (101956277): sodium/potassium-transporting ATPase subunit gamma (FXYD domain-containing ion transport regulator 2) [K01538]
* Atp1a1 (101955025): sodium/potassium-transporting ATPase subunit alpha [K01539; EC 7.2.2.13]
* Atp1a3 (101957855): sodium/potassium-transporting ATPase subunit alpha [K01539; EC 7.2.2.13]
* 101966280: sodium/potassium-transporting ATPase subunit alpha [K01539; EC 7.2.2.13]
* Atp1a2 (101966570): sodium/potassium-transporting ATPase subunit alpha [K01539; EC 7.2.2.13]
* Atp1b2 (101957451): sodium/potassium-transporting ATPase subunit beta [K01540]
* Atp1b3 (101962486): sodium/potassium-transporting ATPase subunit beta [K01540]
* Atp1b1 (101975660): sodium/potassium-transporting ATPase subunit beta [K01540]
* Atp1b4 (101977975): sodium/potassium-transporting ATPase subunit beta [K01540]
* Calm1 (101967074): calmodulin-1 [K02183]
* Calml6 (101972436): calmodulin-like protein 6 [K02183]
* Calm2 (101972472): calmodulin-2 [K02183]
* 101975217: calmodulin [K02183]
* Calml4 (101975260): calmodulin-like protein 4 isoform X1 [K02183]
* 101976513: calmodulin [K02183]
* Calml5 (101976794): calmodulin-like protein 5 [K02183]
* Calm3 (101978138): calmodulin-3 isoform X2 [K02183]
* Prkca (101970466): protein kinase C alpha type [K02677; EC 2.7.11.13]
* Chrm5 (101957945): muscarinic acetylcholine receptor M5 [K04131]
* Chrm3 (101960541): muscarinic acetylcholine receptor M3 [K04131]
* Adra1a (101958541): alpha-1A adrenergic receptor isoform X1 [K04135]
* Adra1b (101972767): alpha-1B adrenergic receptor [K04136]
* Adra1d (101968983): LOW QUALITY PROTEIN: alpha-1D adrenergic receptor [K04137]
* Adrb1 (101977252): beta-1 adrenergic receptor [K04141]
* Adrb2 (101970163): beta-2 adrenergic receptor [K04142]
* Adrb3 (101974427): beta-3 adrenergic receptor [K04143]
* Prkaca (101963269): cAMP-dependent protein kinase catalytic subunit alpha [K04345; EC 2.7.11.11]
* Prkacb (101967689): cAMP-dependent protein kinase catalytic subunit beta isoform X1 [K04345; EC 2.7.11.11]
* 101967288: guanine nucleotide-binding protein G(s) subunit alpha [K04632]
* 101971027: guanine nucleotide-binding protein G(s) subunit alpha [K04632]
* 101971998: guanine nucleotide-binding protein G(q) subunit alpha [K04634]
* Kcnma1 (101954349): potassium large conductance calcium-activated channel subfamily M alpha member 1 [K04936]
* Kcnn4 (101962800): potassium intermediate/small conductance calcium-activated channel subfamily N member 4 [K04945]
* Itpr1 (101962775): inositol 1,4,5-trisphosphate receptor type 1 isoform X9 [K04958]
* Itpr2 (101962301): inositol 1,4,5-trisphosphate receptor type 2 isoform X1 [K04959]
* Itpr3 (101975553): inositol 1,4,5-trisphosphate receptor type 3 isoform X2 [K04960]
* Ryr3 (101957382): ryanodine receptor 3 isoform X1 [K04963]
* Trpv6 (101961539): transient receptor potential cation channel subfamily V member 6 [K04975]
* Slc9a1 (101959950): solute carrier family 9 (sodium/hydrogen exchanger), member 1 [K05742]
* Atp2b2 (101954373): plasma membrane calcium-transporting ATPase 2 isoform X1 [K05850; EC 7.2.2.10]
* Atp2b4 (101963823): plasma membrane calcium-transporting ATPase 4 isoform X5 [K05850; EC 7.2.2.10]
* Atp2b3 (101963969): plasma membrane calcium-transporting ATPase 3 isoform X4 [K05850; EC 7.2.2.10]
* Atp2b1 (101974191): plasma membrane calcium-transporting ATPase 1 isoform X1 [K05850; EC 7.2.2.10]
* Plcb1 (101954421): 1-phosphatidylinositol 4,5-bisphosphate phosphodiesterase beta-1 isoform X1 [K05858; EC 3.1.4.11]
* Plcb2 (101958232): 1-phosphatidylinositol 4,5-bisphosphate phosphodiesterase beta-2 isoform X1 [K05858; EC 3.1.4.11]
* Plcb3 (101961077): 1-phosphatidylinositol 4,5-bisphosphate phosphodiesterase beta-3 isoform X1 [K05858; EC 3.1.4.11]
* Plcb4 (101978560): 1-phosphatidylinositol 4,5-bisphosphate phosphodiesterase beta-4 [K05858; EC 3.1.4.11]
* Prkg1 (101965506): cGMP-dependent protein kinase 1 isoform X1 [K07376; EC 2.7.11.12]
* Adcy1 (101964920): adenylate cyclase type 1 [K08041; EC 4.6.1.1]
* Adcy2 (101968846): adenylate cyclase type 2 isoform X1 [K08042; EC 4.6.1.1]
* Adcy3 (101960649): adenylate cyclase type 3 [K08043; EC 4.6.1.1]
* Adcy4 (101960436): adenylate cyclase type 4 isoform X1 [K08044; EC 4.6.1.1]
* Adcy5 (101977788): adenylate cyclase type 5 isoform X1 [K08045; EC 4.6.1.1]
* Adcy6 (101966810): adenylate cyclase type 6 isoform X1 [K08046; EC 4.6.1.1]
* Adcy7 (101966082): adenylate cyclase type 7 isoform X1 [K08047; EC 4.6.1.1]
* Adcy8 (101954767): adenylate cyclase type 8 isoform X1 [K08048; EC 4.6.1.1]
* Adcy9 (101974517): adenylate cyclase type 9 [K08049; EC 4.6.1.1]
* Aqp5 (101978202): aquaporin-5 [K09867]
* Slc12a2 (101958096): solute carrier family 12 (sodium/potassium/chloride transporter), member 2 [K10951]
* Gucy1a2 (101963339): guanylate cyclase soluble subunit alpha-2 [K12318; EC 4.6.1.2]
* Gucy1a1 (101972878): guanylate cyclase soluble subunit alpha-1 [K12318; EC 4.6.1.2]
* 101964576: guanylate cyclase soluble subunit beta [K12319; EC 4.6.1.2]
* Gucy1b1 (101973168): guanylate cyclase soluble subunit beta-1 isoform X1 [K12319; EC 4.6.1.2]
* Lpo (101965026): lactoperoxidase [K12550; EC 1.11.1.7]
* Nos1 (101957059): nitric oxide synthase, brain [K13240; EC 1.14.13.39]
* Vamp2 (101963927): vesicle-associated membrane protein 2 [K13504]
* Slc4a2 (101978292): solute carrier family 4 (anion exchanger), member 2 [K13855]
* Best2 (101958036): bestrophin-2 [K13879]
* Muc5ac (101968206): mucin-5AC [K13908]
* 101959402: deleted in malignant brain tumors 1 protein [K13912]
* Stath (120892349): statherin [K13914]
* 101962700: cathelicidin antimicrobial peptide [K13916]
* Bst1 (101960441): (RefSeq) ADP-ribosyl cyclase/cyclic ADP-ribose hydrolase 2 isoform X5 [K18152; EC 3.2.2.6, 2.4.99.20]
* Prkg2 (101976405): LOW QUALITY PROTEIN: cGMP-dependent protein kinase 2 [K19477; EC 2.7.11.12]
* Prkcb (101954994): protein kinase C beta type [K19662; EC 2.7.11.13]
* Prkcg (101964638): protein kinase C gamma type [K19663; EC 2.7.11.13]
